Organism: Photobacterium aquae. Proteins placed by automatic annotation (unreviewed entries).

Sub-pathway: UDP from UMP (UMPK route)
Step 1 of 1: UMP kinase (EC 2.7.4.22). Genes: pyrH (ABT56_03810, A0A0J1HA03)
  UMP + ATP = UDP + ADP [RHEA:24400]

Sub-pathway: CTP from UDP
Step 2 of 2: CTP synthase (glutamine hydrolyzing) (EC 6.3.4.2). Genes: pyrG (ABT56_07790, A0A0J1H4V6)
  UTP + L-glutamine + ATP + H2O = CTP + L-glutamate + ADP + phosphate + 2 H(+) [RHEA:26426]
  L-glutamine + H2O = L-glutamate + NH4(+) [RHEA:15889]
  UTP + NH4(+) + ATP = CTP + ADP + phosphate + 2 H(+) [RHEA:16597]

Pathway: CTP biosynthesis via de novo pathway (pyrimidine metabolism) in Photobacterium aquae.
